N(7)-methylguanine-tRNA biosynthesis in Chryseobacterium nematophagum

Class: tRNA modification. Proteins placed by automatic annotation (unreviewed entries).

Member: tRNA (guanine(46)-N(7))-methyltransferase (EC 2.1.1.33). Genes: trmB (D1632_17925, A0A3M7TKV2)
  guanosine(46) in tRNA + S-adenosyl-L-methionine = N(7)-methylguanosine(46) in tRNA + S-adenosyl-L-homocysteine [RHEA:42708]
